One subsystem of EMBL GEMs Microscilla marina ATCC 23134, a genome-scale metabolic model of Microscilla marina ATCC 23134: 61 reactions and 49 genes.
The model file names no subsystems; reactions are grouped by the subsystem or pathway that their identifiers have in BiGG, VMH, KEGG or MetaCyc, so a group may be only a fragment of its pathway.

reaction | equation | compartment | EC | gene rule | PMID
2hh24dd hydratase | H2O + 2-Hydroxyhepta-2-4-dienedioate → 2,4-Dihydroxyhept-2-enedioate | cytosol | - | WP_002694199.1 | -
2,4-dihydroxyhept-2-ene-1,7-dioic acid aldolase | 2,4-Dihydroxyhept-2-enedioate → Pyruvate + Succinic semialdehyde | cytosol | 4.1.2.52 | - | -
5-dehydro-D-gluconate reductase | 5-Dehydro-D-gluconate + H+ + NADPH ⇌ D-Gluconate + NADP+ | cytosol | 1.1.1.69 | WP_004156199.1 | -
Arabinose-5-phosphate isomerase | D-Ribulose 5-phosphate ⇌ D-Arabinose 5-phosphate | cytosol | 5.3.1.13 | - | -
N-acetylmuramate 6-phosphate hydrolase | N-acetylmuramate 6-phosphate + H2O → N-Acetyl-D-glucosamine 6-phosphate + D-Lactate | cytosol | 4.2.1.126 | WP_002694921.1 | -
N-acetylmannosamine 6-phosphate epimerase | N-Acetyl-D-mannosamine 6-phosphate ⇌ N-Acetyl-D-glucosamine 6-phosphate | cytosol | 5.1.3.9 | - | -
N-Acetylneuraminate lyase | N-Acetylneuraminate → N-Acetyl-D-mannosamine + Pyruvate | cytosol | 4.1.3.3 | WP_002704813.1 | -
N-acetyl-D-mannosamine kinase | N-Acetyl-D-mannosamine + ATP → N-Acetyl-D-mannosamine 6-phosphate + ADP + H+ | cytosol | 2.7.1.60 | - | -
Aldehyde dehydrogenase (propanal, NADP) | H2O + NADP+ + Propanal → 2 H+ + NADPH + Propionate (n-C3:0) | cytosol | - | WP_002704592.1 | -
Acetate-CoA ligase (ADP-forming) | ATP + CoA + Propionate (n-C3:0) → ADP + Phosphate + Propanoyl-CoA | cytosol | 6.2.1.13 | WP_002695737.1 | -
Pyruvate synthase | 2-Oxobutanoate + CoA + Ferredoxin (oxidized form 4:2) ⇌ CO2 + H+ + Propanoyl-CoA + Ferredoxin (reduced form 4:2) | cytosol | - | - | -
4-methyl-2-oxopentaoate dehydrogenase (ferredoxin) | 4-Methyl-2-oxopentanoate + CoA + Ferredoxin (oxidized form 4:2) ⇌ CO2 + H+ + Isovaleryl-CoA + Ferredoxin (reduced form 4:2) | cytosol | - | - | -
3-methyl-2-oxopentanoate dehydrogenase (ferredoxin) | (S)-3-Methyl-2-oxopentanoate + CoA + Ferredoxin (oxidized form 4:2) ⇌ CO2 + H+ + 2-Methylbutanoyl-CoA + Ferredoxin (reduced form 4:2) | cytosol | - | - | -
3-oxoacid CoA-transferase (Succinyl-CoA: 3-methylbutanoate) | Succinyl-CoA + 3-Methylbutanoic acid ⇌ Succinate + Isovaleryl-CoA | cytosol | - | - | -
Aldehyde dehydrogenase (butanal, NAD) | Butanal + H2O + NAD+ → Butyrate (n-C4:0) + 2 H+ + NADH | cytosol | - | WP_002696835.1 or WP_002697453.1 | -
L-fucose isomerase | D Arabinose ⇌ D-Ribulose | cytosol | 5.3.1.3 | WP_002697793.1 | -
L-arabinose isomerase | L-Arabinose ⇌ L-Ribulose | cytosol | 5.3.1.4 | - | -
L-ribulokinase (L-ribulose) | ATP + L-Ribulose → ADP + H+ + L-Ribulose 5-phosphate | cytosol | 2.7.1.16 | - | -
L-ribulose-phosphate 4-epimerase | L-Ribulose 5-phosphate ⇌ D-Xylulose 5-phosphate | cytosol | 5.1.3.4 | WP_002697684.1 | -
Arginine deiminase | L-Arginine + H2O → L-Citrulline + Ammonium | cytosol | 3.5.3.6 | WP_002702166.1 | -
3,5-cyclic-nucleotide phosphodiesterase | H2O + Cyclic diguanosine monophosphate → H+ + 5-Phosphoguanylyl(3->5)guanosine | cytosol | - | WP_002692820.1 or WP_002694035.1 or WP_002695254.1 or WP_002699036.1 or WP_004155437.1 or WP_004155983.1 | -
Beta-fructofuranosidase | H2O + Sucrose 6-phosphate → D-Fructose + D-Glucose 6-phosphate | cytosol | 3.2.1.26 | - | -
Hexokinase (D-fructose:ATP) | ATP + D-Fructose → ADP + D-Fructose 6-phosphate + H+ | cytosol | 2.7.1.4 | WP_002701097.1 | -
Mannose-6-phosphate isomerase | D-Mannose 6-phosphate ⇌ D-Fructose 6-phosphate | cytosol | 5.3.1.8 | WP_002695304.1 or WP_002699027.1 | -
Xylose isomerase | D-Glucose ⇌ D-Fructose | cytosol | 5.3.1.5 | - | -
Phosphoglucomutase | D-Glucose 1-phosphate ⇌ D-Glucose 6-phosphate | cytosol | 5.4.2.5 | WP_002698207.1 or WP_002703968.1 | -
Formyl-CoA Transferase | Formyl-CoA + Oxalate ⇌ Formate + Oxalyl-CoA | cytosol | 2.8.3.16 | WP_004156424.1 | -
A-galactosidase (melibiose) | H2O + Melibiose → D-Galactose + D-Glucose | cytosol | 3.2.1.22 | WP_045114642.1 | -
Galactokinase | ATP + D-Galactose ⇌ ADP + Alpha-D-Galactose 1-phosphate + H+ | cytosol | 2.7.1.6 | - | -
Galactitol-1-phosphate dehydrogenase | Galactitol 1-phosphate + NAD+ ⇌ H+ + NADH + D-Tagatose 6-phosphate | cytosol | 1.1.1.251, 1.1.1. | - | -
Phosphofructokinase | ATP + D-Tagatose 6-phosphate → ADP + H+ + D-Tagatose 1,6-biphosphate | cytosol | 2.7.1.56 | WP_045113502.1 | -
Tagatose-bisphosphate aldolase | D-Tagatose 1,6-biphosphate ⇌ Dihydroxyacetone phosphate + Glyceraldehyde 3-phosphate | cytosol | 4.1.2.40 | - | -
Glycerol-3-phosphate dehydrogenase (NADP) | Glycerol 3-phosphate + NADP+ ⇌ Dihydroxyacetone phosphate + H+ + NADPH | cytosol | 1.1.1.94 | WP_002695709.1 | -
Glycerol kinase | ATP + Glycerol → ADP + Glycerol 3-phosphate + H+ | cytosol | 2.7.1.30 | WP_002695222.1 | -
Glycine transaminase | L-Glutamate + Glyoxylate → 2-Oxoglutarate + Glycine | cytosol | 2.6.1.44 | WP_002694594.1 | -
Taurine dioxygenase | 2-Oxoglutarate + O2 + Taurine → Aminoacetaldehyde + CO2 + H+ + Sulfite + Succinate | cytosol | 1.14.11.17 | WP_002700398.1 | -
Hexokinase (D-mannose:ATP) | ATP + D-Mannose → ADP + H+ + D-Mannose 6-phosphate | cytosol | 2.7.1.7 | WP_002701097.1 | -
Phosphomannomutase | D-Mannose 1-phosphate ⇌ D-Mannose 6-phosphate | cytosol | 5.4.2.8 | WP_002697698.1 or WP_002703645.1 | -
Hydroxypyruvate reductase (NADH) | H+ + Hydroxypyruvate + NADH → (R)-Glycerate + NAD+ | cytosol | 1.1.1.81 | WP_002695122.1 or WP_002703614.1 or WP_002705675.1 | -
Ketoinositol reductase | Myo-Inositol + NADP+ ⇌ H+ + NADPH + 2-Inosose | cytosol | - | WP_002692864.1 | -
Lactaldehyde dehydrogenase | H2O + L-Lactaldehyde + NAD+ → 2 H+ + L-Lactate + NADH | cytosol | 1.2.1.22 | WP_002696835.1 or WP_002697453.1 or WP_002704592.1 | -
Lacaldehyde reductase (S-propane-1,2-diol forming) | H+ + L-Lactaldehyde + NADH ⇌ (S)-Propane-1,2-diol + NAD+ | cytosol | 1.1.1.77 | WP_002696631.1 | -
Maltodextrin glucosidase (maltoheptaose) | H2O + Maltoheptaose → D-Glucose + Maltohexaose | cytosol | 3.2.1.20 | WP_045114642.1 | -
Maltodextrin glucosidase (maltohexaose) | H2O + Maltohexaose → D-Glucose + Maltopentaose | cytosol | 3.2.1.20 | WP_045114642.1 | -
Maltodextrin glucosidase (maltopentaose) | H2O + Maltopentaose → D-Glucose + Maltotetraose | cytosol | 3.2.1.74 | WP_045114642.1 | -
Amylomaltase (maltotetraose) | Maltose + Maltotetraose → D-Glucose + Maltopentaose | cytosol | 2.4.1.25 | - | -
Maltodextrin phosphorylase (maltopentaose) | Maltopentaose + Phosphate ⇌ D-Glucose 1-phosphate + Maltotetraose | cytosol | 2.4.1.1 | - | -
Maltodextrin glucosidase (maltotetraose) | H2O + Maltotetraose → D-Glucose + Maltotriose | cytosol | - | WP_002703017.1 or WP_045114642.1 | -
Maltodextrin glucosidase (maltotriose) | H2O + Maltotriose → D-Glucose + Maltose | cytosol | 3.2.1.20 | WP_002703017.1 or WP_045114642.1 | -
Maltose trehalose isomerase | Trehalose ⇌ Maltose | cytosol | 5.4.99.16 | WP_002703017.1 | -
Methylmalonyl-CoA mutase | Succinyl-CoA → (S)-Methylmalonyl-CoA | cytosol | - | WP_002699412.1 | -
Methylmalonyl-CoA decarboxylase | H+ + (S)-Methylmalonyl-CoA → CO2 + Propanoyl-CoA | cytosol | 4.1.1.9 | - | -
Methylmalonyl-CoA epimerase | (R)-Methylmalonyl-CoA ⇌ (S)-Methylmalonyl-CoA | cytosol | 5.1.99.1 | WP_004156424.1 or WP_045114873.1 | -
Methylmalonyl-CoA mutase | Succinyl-CoA → (R)-Methylmalonyl-CoA | cytosol | 5.4.99.2 | WP_002699412.1 | -
Phosphoglycolate phosphatase | 2-Phosphoglycolate + H2O → Glycolate + Phosphate | cytosol | 3.1.3.18 | WP_002692582.1 or WP_002703968.1 | -
Phosphopentomutase 2 (deoxyribose) | 2-Deoxy-D-ribose 1-phosphate ⇌ 2-Deoxy-D-ribose 5-phosphate | cytosol | 5.4.2.7 | - | -
Deoxyribose-phosphate aldolase | 2-Deoxy-D-ribose 5-phosphate → Acetaldehyde + Glyceraldehyde 3-phosphate | cytosol | 4.1.2.4 | WP_002694737.1 | -
Aldehyde dehydrogenase (acetaldehyde, NAD) | Acetaldehyde + H2O + NAD+ → Acetate + 2 H+ + NADH | cytosol | 1.2.1.5 | WP_002694788.1 or WP_002695552.1 or WP_002696631.1 or WP_002696835.1 or WP_002697453.1 or WP_002704592.1 or WP_002704815.1 | -
Aldehyde dehydrogenase (acetaldehyde, NADP) | Acetaldehyde + H2O + NADP+ → Acetate + 2 H+ + NADPH | cytosol | 1.2.1.5 | WP_002704592.1 | -
Trehalose-6-phosphate hydrolase | H2O + Alpha,alpha'-Trehalose 6-phosphate → D-Glucose 6-phosphate + D-Glucose | cytosol | 3.2.1.93 | WP_002703017.1 | -
UDPglucose 4-epimerase | UDPglucose ⇌ UDPgalactose | cytosol | 5.1.3.2 | WP_002692874.1 or WP_002695635.1 or WP_002701987.1 or WP_002703206.1 or WP_004155545.1 | -

Genes: WP_002694199.1, WP_004156199.1, WP_002695737.1, WP_002694921.1, WP_002704813.1, WP_002694788.1, WP_002695552.1, WP_002696631.1, WP_002696835.1, WP_002697453.1, WP_002704592.1, WP_002704815.1, WP_002697793.1, WP_002702166.1, WP_002692820.1, WP_002694035.1, WP_002695254.1, WP_002699036.1, WP_004155437.1, WP_004155983.1, WP_002694737.1, WP_004156424.1, WP_002695709.1, WP_045114642.1, WP_002695222.1, WP_002694594.1, WP_002701097.1, WP_002695122.1, WP_002703614.1, WP_002705675.1, WP_002692864.1, WP_002695304.1, WP_002699027.1, WP_002703017.1, WP_045114873.1, WP_002699412.1, WP_045113502.1, WP_002692582.1, WP_002703968.1, WP_002698207.1, WP_002697698.1, WP_002703645.1, WP_002697684.1, WP_002700398.1, WP_002692874.1, WP_002695635.1, WP_002701987.1, WP_002703206.1, WP_004155545.1

Subsystem: Alternate Carbon Metabolism